Protein neddylation in Euroglyphus maynei

Class: Protein modification. Proteins placed by automatic annotation (unreviewed entries).

Other members. Genes: BLA29_005547 (A0A1Y3BB80)
